A KEGG organism pathway
Organism: Mesorhizobium japonicum MAFF 303099 (Prokaryotes > Bacteria > Alphaproteobacteria > Mesorhizobium)
The steps and any description are KEGG's general ones. This genome's genes are matched to them by orthology.

Genes
- mlr2316: probable fatty acid Co-A racemase [K01796; EC 5.1.99.4]
- mll5415: long-chain-fatty-acid-CoA-ligase [K01897; EC 6.2.1.3]
- mll5500: hypothetical protein [K03426; EC 3.6.1.22]
- mlr1322: probable serine-glyoxylate aminotransferase [K00830; EC 2.6.1.44, 2.6.1.45, 2.6.1.51]
- mll0036: NADP-dependent isocitrate dehydrogenase [K00031; EC 1.1.1.42]
- mlr2101: catalase [K03781; EC 1.11.1.6]
- mlr7636: superoxide dismutase [K04564; EC 1.15.1.1]

Name of this pathway: Peroxisome - Mesorhizobium japonicum MAFF 303099
KEGG pathway mlo04146
Class: Cellular Processes > Transport and catabolism

Peroxisomes are essential organelles that play a key role in redox signalling and lipid homeostasis. They contribute to many crucial metabolic processes such as fatty acid oxidation, biosynthesis of ether lipids and free radical detoxification. The biogenesis of peroxisomes starts with the early peroxins PEX3, PEX16 and PEX19 and proceeds via several steps. The import of membrane proteins into peroxisomes needs PEX19 for recognition, targeting and insertion via docking at PEX3. Matrix proteins in the cytosol are recognized by peroxisomal targeting signals (PTS) and transported to the docking complex at the peroxisomal membrane. Peroxisomes' deficiencies lead to severe and often fatal inherited peroxisomal disorders (PD). PDs are usually classified in two groups. The first group is disorders of peroxisome biogenesis which include Zellweger syndrome, and the second group is single peroxisomal enzyme deficiencies.
